Organism: Geomonas limicola. Proteins placed by automatic annotation (unreviewed entries).

Sub-pathway: 7,8-dihydroneopterin triphosphate from GTP
Step 1 of 1: GTP cyclohydrolase I (EC 3.5.4.16). Genes: folE2 (GMLC_21360, A0A6V8N9R7)
  GTP + H2O = 7,8-dihydroneopterin 3'-triphosphate + formate + H(+) [RHEA:17473]

Pathway: 7,8-dihydroneopterin triphosphate biosynthesis (cofactor biosynthesis) in Geomonas limicola.
